One subsystem of 9749 (GEMsforTrophicLevels), a genome-scale metabolic model of Delphinapterus leucas: 19 reactions and 11 genes.

1. HMR_3301, EC 1.3.3.6
   linoleoyl-CoA + O2 => H2O2 + trans,cis,cis-2,9,12-octadecatrienoyl-CoA  (peroxisome)
   Genes: ACOX1 or ACOX3
   Evidence: PMID 8973539, 10407780, 11356167

2. HMR_3302, EC 4.2.1.17
   H2O + trans,cis,cis-2,9,12-octadecatrienoyl-CoA => (3S)-3-hydroxylinoleoyl-CoA  (peroxisome)
   Genes: HADHA and ECI2 and EHHADH and ECI1
   Evidence: PMID 9920399, 10407780, 7923814, 9568246

3. HMR_3304, EC 1.1.1.35, 1.1.1.211
   (3S)-3-hydroxylinoleoyl-CoA + NAD+ => 3-oxolinoleoyl-CoA + H+ + NADH  (peroxisome)
   Genes: EHHADH and ACAA1 and HSD17B4
   Evidence: PMID 7846063

4. HMR_3305, EC 2.3.1.16
   3-oxolinoleoyl-CoA + CoA => acetyl-CoA + cis,cis-palmito-7,10-dienoyl-CoA  (peroxisome)
   Genes: MYO5B and ACAA1
   Evidence: PMID 10407780, 9920399, 7923814, 9568246

5. HMR_3306, EC 1.3.3.6
   cis,cis-palmito-7,10-dienoyl-CoA + O2 => H2O2 + trans,cis,cis-2,7,10-hexadecatrienoyl-CoA  (peroxisome)
   Genes: ACOX1 or ACOX3
   Evidence: PMID 8973539, 10407780, 11356167

6. HMR_3307, EC 4.2.1.17
   H2O + trans,cis,cis-2,7,10-hexadecatrienoyl-CoA => (3S)-3-hydroxy-cis,cis-palmito-7,10-dienoyl-CoA  (peroxisome)
   Genes: HADHA and ECI2 and EHHADH and ECI1
   Evidence: PMID 9920399, 9568246, 7923814, 10407780, 7775433

7. HMR_3309, EC 1.1.1.35, 1.1.1.211
   (3S)-3-hydroxy-cis,cis-palmito-7,10-dienoyl-CoA + NAD+ => 3-oxo-cis,cis-7,10-hexadecadienoyl-CoA + H+ + NADH  (peroxisome)
   Genes: EHHADH and ACAA1 and HSD17B4
   Evidence: PMID 10407780, 7775433

8. HMR_3310, EC 2.3.1.16
   3-oxo-cis,cis-7,10-hexadecadienoyl-CoA + CoA => acetyl-CoA + cis,cis-myristo-5,8-dienoyl-CoA  (peroxisome)
   Genes: MYO5B and ACAA1
   Evidence: PMID 10407780, 9568246, 7923814, 9920399, 7775433

9. HMR_3311, EC 1.3.3.6
   cis,cis-myristo-5,8-dienoyl-CoA + O2 => H2O2 + trans-2-cis,cis-5,8-tetradecatrienoyl-CoA  (peroxisome)
   Genes: ACOX1 or ACOX3
   Evidence: PMID 8973539, 10407780, 11356167

10. HMR_3312, EC 4.2.1.17
   H2O + trans-2-cis,cis-5,8-tetradecatrienoyl-CoA => 3(S)-hydroxy-(5Z,8Z)-tetradecadienoyl-CoA  (peroxisome)
   Genes: HADHA and ECI2 and EHHADH and ECI1
   Evidence: PMID 9920399, 10407780, 7923814, 9568246

11. HMR_3314, EC 1.1.1.35, 1.1.1.211
   3(S)-hydroxy-(5Z,8Z)-tetradecadienoyl-CoA + NAD+ => 3-oxo-cis,cis-5,8-tetradecadienoyl-CoA + H+ + NADH  (peroxisome)
   Genes: EHHADH and ACAA1 and HSD17B4
   Evidence: PMID 11451959

12. HMR_3315, EC 2.3.1.16
   3-oxo-cis,cis-5,8-tetradecadienoyl-CoA + CoA => acetyl-CoA + cis,cis-3,6-dodecadienoyl-CoA  (peroxisome)
   Genes: MYO5B and ACAA1
   Evidence: PMID 10407780, 9920399, 7923814, 9568246

13. HMR_3316, EC 5.3.3.8
   cis,cis-3,6-dodecadienoyl-CoA => trans,cis-lauro-2,6-dienoyl-CoA  (peroxisome)
   Genes: HADHA and ECI2 and EHHADH and ECI1
   Evidence: PMID 10407780

14. HMR_3317, EC 4.2.1.17
   H2O + trans,cis-lauro-2,6-dienoyl-CoA => (3S)-3-hydroxydodec-cis-6-enoyl-CoA  (peroxisome)
   Genes: HADHA and ECI2 and EHHADH and ECI1
   Evidence: PMID 9920399, 10407780, 7923814, 9568246

15. HMR_3319, EC 1.1.1.35, 1.1.1.211
   (3S)-3-hydroxydodec-cis-6-enoyl-CoA + NAD+ => 3-oxolaur-6-cis-enoyl-CoA + H+ + NADH  (peroxisome)
   Genes: EHHADH and ACAA1 and HSD17B4

16. HMR_3320, EC 2.3.1.16
   3-oxolaur-6-cis-enoyl-CoA + CoA => 4-cis-decenoyl-CoA + acetyl-CoA  (peroxisome)
   Genes: MYO5B and ACAA1
   Evidence: PMID 7923814, 9920399, 10407780, 9568246

17. Acyl Coenzyme A Oxidase, EC 1.3.3.6
   4-cis-decenoyl-CoA => 2-trans-4-cis-decadienoyl-CoA + 2 H+  (peroxisome)
   Genes: ACOX1 or ACOX3
   Evidence: PMID 8973539, 10407780, 11356167

18. 2, 4-Dienoyl Coenzyme A Reductase (NADPH), EC 1.3.1.34
   2-trans-4-cis-decadienoyl-CoA + H+ + NADH => NAD+ + trans-3-decenoyl-CoA  (peroxisome)
   Genes: DECR1 or DECR2
   Evidence: PMID 7775433, 11356164

19. HMR_3323, EC 5.3.3.8
   (2E)-decenoyl-CoA <=> trans-3-decenoyl-CoA  (peroxisome)
   Genes: HADHA and ECI2 and EHHADH and ECI1

Subsystem: Beta oxidation of di-unsaturated fatty acids (n-6) (peroxisomal)